MapMan bin: RNA processing > pre-mRNA splicing > U12-type-intron-specific minor spliceosome > U11/U12 small nuclear ribonucleoprotein particle (snRNP)
Species: Phyllostachys edulis
Database: MapMan bin assignment (PLAZA 5.0)
Identifier: 16.2.4.2
Parent bin: RNA processing > pre-mRNA splicing > U12-type-intron-specific minor spliceosome
Child terms with annotated genes: RNA processing > pre-mRNA splicing > U12-type-intron-specific minor spliceosome > U11/U12 small nuclear ribonucleoprotein particle (snRNP) > protein factor (U11/U12-20K) (2); RNA processing > pre-mRNA splicing > U12-type-intron-specific minor spliceosome > U11/U12 small nuclear ribonucleoprotein particle (snRNP) > protein factor (U11/U12-25K) (5); RNA processing > pre-mRNA splicing > U12-type-intron-specific minor spliceosome > U11/U12 small nuclear ribonucleoprotein particle (snRNP) > protein factor (U11/U12-65K) (1)

RNA processing > pre-mRNA splicing > U12-type-intron-specific minor spliceosome > U11/U12 small nuclear ribonucleoprotein particle (snRNP) > protein factor (U11/U12-20K) (2):
PH02Gene08811, PH02Gene14416

RNA processing > pre-mRNA splicing > U12-type-intron-specific minor spliceosome > U11/U12 small nuclear ribonucleoprotein particle (snRNP) > protein factor (U11/U12-25K) (5):
- PH02Gene00400
- PH02Gene21174
- PH02Gene22866
- PH02Gene46246
- PH02Gene49950

RNA processing > pre-mRNA splicing > U12-type-intron-specific minor spliceosome > U11/U12 small nuclear ribonucleoprotein particle (snRNP) > protein factor (U11/U12-65K) (1):
- PH02Gene44543
